Organism: Grantiella picta. Proteins placed by automatic annotation (unreviewed entries).

Sub-pathway: dUMP from dCTP (dUTP route)
Step 2 of 2: dUTP diphosphatase (EC 3.6.1.23). Genes: Dut (GRAPIC_R08870, A0A7K6EFQ6)
  dUTP + H2O = dUMP + diphosphate + H(+) [RHEA:10248]

Pathway: dUMP biosynthesis (pyrimidine metabolism) in Grantiella picta.
